Steroid degradation in Kytococcus schroeteri
Subsystem of 138300.6 (emmamglass/ProbioticsAndWomensHealth), a genome-scale metabolic model of Kytococcus schroeteri. It holds 5 reactions and 5 genes.
The model file names no subsystems; reactions are grouped by the subsystem or pathway that their identifiers have in BiGG, VMH, KEGG or MetaCyc, so a group may be only a fragment of its pathway.
Gene identifiers with a prefix, such as cti:RALTA_B0492, appear to be sequence matches in KEGG and can belong to other species.

1. Androsta-1,4-Diene-3,17-Dione,Nadh:Oxygen Oxidoreductase (9Alpha-Hydroxylating), EC 1.14.13.142
   1,4-Androstadiene-3,17-dione + NADH + O2 + H+ → 9alpha-Hydroxyandrosta-1,4-diene-3,17-dione + H2O + NAD  (cytosol)
   Genes: cti:RALTA_B0492

2. 5-androstene-3,17-dione delta5-delta4-isomerase, EC 5.3.3.1
   5-Androstene-3,17-dione ⇌ Androstenedione  (cytosol)
   Genes: kse:Ksed_03450

3. 3-Hydroxy-9,10-Secoandrosta-1,3,5(10)-Triene-9,17-Dione,Fmnh2:Oxygen Oxidoreductase, EC 1.14.14.12
   3-HSA + FMNH2 + O2 → 3,4-Dihydroxy-9,10-secoandrosta-1,3,5(10)-triene-9,17-dione + H2O + FMN  (cytosol)
   Genes: pdx:Psed_2229

4. Cholesterol:Nad+ 3-Oxidoreductase, EC 1.1.1.145, 5.3.3.1
   Cholesterol + NAD ⇌ Cholestenone + NADH + H+  (cytosol)
   Genes: mhas:MHAS_03213

5. Cholesterol:oxygen oxidoreductase, EC 1.1.3.6
   O2 + Cholesterol → Cholestenone + H2O2  (cytosol)
   Genes: lmoi:VV02_20905

Genes: cti:RALTA_B0492, kse:Ksed_03450, pdx:Psed_2229, mhas:MHAS_03213, lmoi:VV02_20905